A KEGG organism pathway
Organism: Solidesulfovibrio carbinolicus (Prokaryotes > Bacteria > Thermodesulfobacteriota > Solidesulfovibrio)
Derived from the reference map by orthology, which does not show that the pathway is active here.

Genes:
* C3Y92_04340: molecular chaperone HtpG [K04079]
* C3Y92_06120: tRNA-Met [K14230]
* C3Y92_08105: tRNA-Met [K14230]
* C3Y92_11580: tRNA-Met [K14230]
* C3Y92_07875: molecular chaperone DnaK [K04043]
* groL (C3Y92_19045): chaperonin GroEL [K04077; EC 5.6.1.7]

Name of this pathway: Integrated stress response (ISR) signaling pathway - Solidesulfovibrio carbinolicus
KEGG pathway dcb04156
Class: Cellular Processes > Cell growth and death
